Organism: Allium sativum
Source: MapMan bin assignment (PLAZA 5.0)

Regulatory factor (2):
Asa7G03366, Asa5G00393

Regulatory factor (4):
Asa2G03660, Asa5G00747, Asa7G04847, Asa7G05498

MapMan bin: Photosynthesis > photophosphorylation > photosystem II > photosynthetic acclimation > thylakoid grana stacking
Identifier: 1.1.1.5.4
Parent bin: Photosynthesis > photophosphorylation > photosystem II > photosynthetic acclimation
Child terms with annotated genes: Photosynthesis > photophosphorylation > photosystem II > photosynthetic acclimation > thylakoid grana stacking > regulatory factor (RIQ) (2); Photosynthesis > photophosphorylation > photosystem II > photosynthetic acclimation > thylakoid grana stacking > regulatory factor (CURT) (4)
